MapMan bin: Cellular respiration > oxidative phosphorylation > NADH dehydrogenase complex > module P (proton translocation)
Species: Secale cereale
Database: MapMan bin assignment (PLAZA 5.0)
Identifier: 2.4.1.3
Parent bin: Cellular respiration > oxidative phosphorylation > NADH dehydrogenase complex
Child terms with annotated genes: Cellular respiration > oxidative phosphorylation > NADH dehydrogenase complex > module P (proton translocation) > component ND3/NQO7 (3); Cellular respiration > oxidative phosphorylation > NADH dehydrogenase complex > module P (proton translocation) > component ND4L/NQO11 (3); Cellular respiration > oxidative phosphorylation > NADH dehydrogenase complex > module P (proton translocation) > component ND5/NQO12 (2)

Cellular respiration > oxidative phosphorylation > NADH dehydrogenase complex > module P (proton translocation) > component ND3/NQO7 (3):
- GWHGASIY037549
- GWHGASIY014908
- GWHGASIY039322

Cellular respiration > oxidative phosphorylation > NADH dehydrogenase complex > module P (proton translocation) > component ND4L/NQO11 (3):
- GWHGASIY014840
- GWHGASIY024785
- GWHGASIY013013

Cellular respiration > oxidative phosphorylation > NADH dehydrogenase complex > module P (proton translocation) > component ND5/NQO12 (2):
- GWHGASIY042884
- GWHGASIY019530
